# Novobiocin biosynthesis - Micromonospora carbonacea
KEGG pathway mcab00401
Organism: Micromonospora carbonacea (Prokaryotes > Bacteria > Actinomycetota > Micromonospora)
The steps and any description are KEGG's general ones. This genome's genes are matched to them by orthology.
Class: Metabolism > Biosynthesis of other secondary metabolites

Reactions
- L-Tyrosine <=> 3-(4-Hydroxyphenyl)pyruvate. L-Tyrosine + 2-Oxoglutarate <=> 3-(4-Hydroxyphenyl)pyruvate + L-Glutamate (R00734, EC 2.6.1.9). Catalysed by histidinol-phosphate aminotransferase: HXZ27_22570, HXZ27_25155, hisC (HXZ27_29060).
- Prephenate => 3-(4-Hydroxyphenyl)pyruvate. Prephenate + NAD+ <=> 3-(4-Hydroxyphenyl)pyruvate + CO2 + NADH + H+ (R01728, EC 1.3.1.12). Catalysed by prephenate dehydrogenase: HXZ27_26685.
